One subsystem of Pnalgiovense (Penicillium-GEMs), a genome-scale metabolic model of Penicillium nalgiovense: 3 reactions and 1 gene.
The model file names no subsystems; reactions are grouped by the subsystem or pathway that their identifiers have in BiGG, VMH, KEGG or MetaCyc, so a group may be only a fragment of its pathway.

- 2 H2O + XLLG xyloglucan oligosaccharide => 2 D-galactopyranose + XXXG xyloglucan oligosaccharide in the CCO-CYTOSOL. xyloglucan XLLG oligosaccharide beta-galactosidase, encoded by PENSP3T00000009450.
- H2O + XXLG xyloglucan oligosaccharide => D-galactopyranose + XXXG xyloglucan oligosaccharide in the CCO-CYTOSOL. xyloglucan XXLG oligosaccharide beta-galactosidase, encoded by PENSP3T00000009450.
- XLXG xyloglucan oligosaccharide + H2O => D-galactopyranose + XXXG xyloglucan oligosaccharide in the CCO-CYTOSOL. xyloglucan XLXG oligosaccharide beta-galactosidase, encoded by PENSP3T00000009450.

Subsystem: xyloglucan degradation II (exoglucanase)